Valine, leucine and isoleucine degradation in Phaeobacter gallaeciensis DSM 26640
Subsystem of EMBL GEMs Phaeobacter gallaeciensis DSM 26640, a genome-scale metabolic model of Phaeobacter gallaeciensis DSM 26640. It holds 4 reactions and 2 genes.
The model file names no subsystems; reactions are grouped by the subsystem or pathway that their identifiers have in BiGG, VMH, KEGG or MetaCyc, so a group may be only a fragment of its pathway.

1. 3-hydroxyacyl-CoA dehydratase (3-hydroxyisobutyryl-CoA) (mitochondria) (ECOAH12), EC 4.2.1.17
   H2O + 2-Methylprop-2-enoyl-CoA → (S)-3-Hydroxyisobutyryl-CoA  (cytosol)

2. 2 Methylprop 2 enoyl CoA  2 Methylbut 2 enoyl CoA (ECOAH9ir), EC 4.2.1.17
   H2O + Trans-2-Methylbut-2-enoyl-CoA ⇌ (S)-3-Hydroxy-2-methylbutyryl-CoA  (cytosol)
   Genes: GAL_RS04885

3. 3 hydroxyacyl CoA dehydrogenase  2 Methylacetoacetyl CoA (HACD9), EC 1.1.1.35
   Nicotinamide adenine dinucleotide + (S)-3-Hydroxy-2-methylbutyryl-CoA ⇌ H+ + Nicotinamide adenine dinucleotide - reduced + 2-Methyl-3-acetoacetyl-CoA  (cytosol)

4. 2-Methylacetyl-CoA thiolase (MACCOAT), EC 2.3.1.9
   Coenzyme A + 2-Methyl-3-acetoacetyl-CoA → Acetyl-CoA + Propanoyl-CoA  (cytosol)
   Genes: GAL_RS15465